# Porphyrin metabolism - Streptomyces thermocarboxydus K155
KEGG pathway sthc00860
Organism: Streptomyces thermocarboxydus K155
Projected from a reference pathway through KEGG orthologs, so not all of it need apply to this organism.
Only part of this genome's gene assignments is listed here.
Class: Metabolism > Metabolism of cofactors and vitamins

Porphyrins are a group of chemical compounds with the backbone ring structure consisting of four linked pyrrole units. Metal complexes of porphyrins, as well as those of corrinoids with the one-carbon shorter ring structure, play important biological roles. They include iron-containing heme, magnesium-containing chlorophyll, nickel-containing coenzyme F430 and cobalt-containing cobamide (such as vitamin B12 coenzyme) as shown in this map.

Reactions:
- Cobalt-sirohydrochlorin => Cobalt-factor III. Cobalt-sirohydrochlorin + S-Adenosyl-L-methionine <=> Cobalt-factor III + S-Adenosyl-L-homocysteine (R05808, EC 2.1.1.151). Catalysed by precorrin-2/cobalt-factor-2 C20-methyltransferase: cobI (AY578_07140).
- Cobalt-factor III => Cobalt-precorrin 4. S-Adenosyl-L-methionine + Cobalt-factor III + Reduced acceptor <=> S-Adenosyl-L-homocysteine + Cobalt-precorrin 4 + Acceptor (R11580, EC 2.1.1.272). Catalysed by cobalt-precorrin 5A hydrolase / cobalt-factor III methyltransferase / precorrin-3B C17-methyltransferase: cobJ (AY578_07160).
- Cobalt-precorrin 5A => Cobalt-precorrin 5B. Cobalt-precorrin 5A + H2O <=> Cobalt-precorrin 5B + Acetaldehyde (R07772, EC 3.7.1.12). Catalysed by cobalt-precorrin 5A hydrolase / cobalt-factor III methyltransferase / precorrin-3B C17-methyltransferase: cobJ.
- Precorrin 2 => Precorrin 3A. S-Adenosyl-L-methionine + Precorrin 2 <=> S-Adenosyl-L-homocysteine + Precorrin 3A + H+ (R03948, EC 2.1.1.130). Catalysed by precorrin-2/cobalt-factor-2 C20-methyltransferase: cobI.
- Precorrin 3B => Precorrin 4. S-Adenosyl-L-methionine + Precorrin 3B <=> S-Adenosyl-L-homocysteine + Precorrin 4 (R05180, EC 2.1.1.131). Catalysed by cobalt-precorrin 5A hydrolase / cobalt-factor III methyltransferase / precorrin-3B C17-methyltransferase: cobJ.
- Porphobilinogen => Hydroxymethylbilane. 4 Porphobilinogen + H2O <=> Hydroxymethylbilane + 4 Ammonia (R00084, EC 2.5.1.61). Catalysed by hydroxymethylbilane synthase: hemC (AY578_01905), hemC (AY578_18415).
- Uroporphyrinogen III => Coproporphyrinogen III. Uroporphyrinogen III <=> Coproporphyrinogen III + 4 CO2 (R03197, EC 4.1.1.37). Catalysed by uroporphyrinogen decarboxylase: hemE (AY578_25820).
- Uroporphyrinogen I => Coproporphyrinogen I. Uroporphyrinogen I <=> Coproporphyrinogen I + 4 CO2 (R04972, EC 4.1.1.37). Catalysed by uroporphyrinogen decarboxylase: hemE.
